# Coenzyme metabolism > tetrahydrofolate metabolism > tetrahydrofolate (THF) interconversions

Organism: Avicennia marina
Source: MapMan bin assignment (PLAZA 5.0)

Coenzyme metabolism > tetrahydrofolate metabolism > tetrahydrofolate (THF) interconversions > 10-formyl-THF synthetase (1):
MSTRG.18392

Coenzyme metabolism > tetrahydrofolate metabolism > tetrahydrofolate (THF) interconversions > bifunctional 5,10-methylene-THF dehydrogenase and 5,10-methenyl-THF cyclohydrolase (3):
MSTRG.17416, MSTRG.17250, MSTRG.5475

Coenzyme metabolism > tetrahydrofolate metabolism > tetrahydrofolate (THF) interconversions > 5,10-methenyl-THF synthetase (1):
MSTRG.1097

Coenzyme metabolism > tetrahydrofolate metabolism > tetrahydrofolate (THF) interconversions > 5,10-methylene-THF reductase (2):
MSTRG.22062, MSTRG.24536

Coenzyme metabolism > tetrahydrofolate metabolism > tetrahydrofolate (THF) interconversions > 5-formyl-THF cycloligase (1):
MSTRG.11431

Identifier: 7.5.7
Parent bin: Coenzyme metabolism > tetrahydrofolate metabolism
Child terms with annotated genes: Coenzyme metabolism > tetrahydrofolate metabolism > tetrahydrofolate (THF) interconversions > 10-formyl-THF synthetase (1); Coenzyme metabolism > tetrahydrofolate metabolism > tetrahydrofolate (THF) interconversions > bifunctional 5,10-methylene-THF dehydrogenase and 5,10-methenyl-THF cyclohydrolase (3); Coenzyme metabolism > tetrahydrofolate metabolism > tetrahydrofolate (THF) interconversions > 5,10-methenyl-THF synthetase (1); Coenzyme metabolism > tetrahydrofolate metabolism > tetrahydrofolate (THF) interconversions > 5,10-methylene-THF reductase (2); Coenzyme metabolism > tetrahydrofolate metabolism > tetrahydrofolate (THF) interconversions > 5-formyl-THF cycloligase (1)
